Tetrahydrofolate interconversion in Antarcticibacterium flavum

Class: One-carbon metabolism. Proteins placed by automatic annotation (unreviewed entries).

Member: glycine hydroxymethyltransferase (EC 2.1.2.1). Genes: glyA (FHG64_16505, A0A5B7X5Y8)
  (6R)-5,10-methylene-5,6,7,8-tetrahydrofolate + glycine + H2O = (6S)-5,6,7,8-tetrahydrofolate + L-serine [RHEA:15481]
Member: methylenetetrahydrofolate reductase (NADH) (EC 1.5.1.54); methylenetetrahydrofolate reductase [NAD(P)H] (EC 1.5.1.20). Genes: metF (FHG64_05495, A0A5B7X0N4)
  (6S)-5-methyl-5,6,7,8-tetrahydrofolate + NAD(+) = (6R)-5,10-methylene-5,6,7,8-tetrahydrofolate + NADH + H(+) [RHEA:19821]
Member: formate--tetrahydrofolate ligase (EC 6.3.4.3). Genes: fhs (FHG64_04655, A0A5B7X202)
  (6S)-5,6,7,8-tetrahydrofolate + formate + ATP = (6R)-10-formyltetrahydrofolate + ADP + phosphate [RHEA:20221]
Member: methenyltetrahydrofolate cyclohydrolase (EC 3.5.4.9); methylenetetrahydrofolate dehydrogenase (NADP(+)) (EC 1.5.1.5). Genes: folD (FHG64_06890, A0A5B7X1G7)
  (6R)-5,10-methenyltetrahydrofolate + H2O = (6R)-10-formyltetrahydrofolate + H(+) [RHEA:23700]
  (6R)-5,10-methylene-5,6,7,8-tetrahydrofolate + NADP(+) = (6R)-5,10-methenyltetrahydrofolate + NADPH [RHEA:22812]
